Gluconeogenesis in Heyndrickxia shackletonii

Class: Carbohydrate biosynthesis. Proteins placed by automatic annotation (unreviewed entries).

Member: glucose-6-phosphate isomerase (EC 5.3.1.9). Genes: pgi (AN964_06630, A0A0Q3WWY1)
  alpha-D-glucose 6-phosphate = beta-D-fructose 6-phosphate [RHEA:11816]
Member: triose-phosphate isomerase (EC 5.3.1.1). Genes: tpiA (AN964_06055, A0A0Q3WWI8)
  D-glyceraldehyde 3-phosphate = dihydroxyacetone phosphate [RHEA:18585]
Member: phosphoenolpyruvate carboxykinase (ATP) (EC 4.1.1.49). Genes: pckA (AN964_06870, A0A0Q3WWL3)
  oxaloacetate + ATP = phosphoenolpyruvate + ADP + CO2 [RHEA:18617]
Member: L-serine ammonia-lyase (EC 4.3.1.17). Genes: AN964_14950 (A0A0Q3TKZ1)
  L-serine = pyruvate + NH4(+) [RHEA:19169]
